# Oxidative phosphorylation - Citrobacter tructae
KEGG pathway citz00190
Organism: Citrobacter tructae (Prokaryotes > Bacteria > Enterobacteria > Citrobacter)
Derived from the reference map by orthology, which does not show that the pathway is active here.
Only part of this genome's gene assignments is listed here.
Class: Metabolism > Energy metabolism

Reactions
- Succinate + Quinone => Fumarate + Hydroquinone. Quinone + Succinate <=> Hydroquinone + Fumarate (R02164, EC 1.3.5.1). Catalysed by succinate dehydrogenase flavoprotein subunit: sdhA (E4Z61_10040); succinate dehydrogenase iron-sulfur subunit: E4Z61_10035; succinate dehydrogenase cytochrome b subunit: sdhC (E4Z61_10050); succinate dehydrogenase membrane anchor subunit: sdhD (E4Z61_10045); succinate dehydrogenase flavoprotein subunit: frdA (E4Z61_14775); succinate dehydrogenase iron-sulfur subunit: E4Z61_14780; succinate dehydrogenase subunit C: frdC (E4Z61_14785); succinate dehydrogenase subunit D: frdD (E4Z61_14790).
- Ubiquinone + NADH + H+ => Ubiquinol + NAD+. Ubiquinone + NADH + H+ + 4 H+ <=> Ubiquinol + NAD+ + 4 H+ (R11945, EC 7.1.1.2). Catalysed by NADH-quinone oxidoreductase subunit A: nuoA (E4Z61_01320); NADH-quinone oxidoreductase subunit B: E4Z61_01325; NADH-quinone oxidoreductase subunit E: nuoE (E4Z61_01335); NADH-quinone oxidoreductase subunit F: nuoF (E4Z61_01340); NADH-quinone oxidoreductase subunit G: nuoG (E4Z61_01345); NADH-quinone oxidoreductase subunit H: nuoH (E4Z61_01350); NADH-quinone oxidoreductase subunit I: nuoI (E4Z61_01355); NADH-quinone oxidoreductase subunit J: nuoJ (E4Z61_01360); NADH-quinone oxidoreductase subunit K: nuoK (E4Z61_01365); NADH-quinone oxidoreductase subunit L: nuoL (E4Z61_01370); NADH-quinone oxidoreductase subunit M: nuoM (E4Z61_01375); NADH-quinone oxidoreductase subunit N: nuoN (E4Z61_01380); NADH-quinone oxidoreductase subunit C/D: nuoC (E4Z61_01330).

Other genes on the map
- petA (E4Z61_06830): ubiquinol-cytochrome c reductase iron-sulfur subunit [K00411; EC 7.1.1.8]
- cydX (E4Z61_09930): cytochrome bd-I oxidase subunit CydX [K00424; EC 7.1.1.7]
- E4Z61_05390: cytochrome ubiquinol oxidase subunit I [K00425; EC 7.1.1.7]
- cydA (E4Z61_09940): cytochrome ubiquinol oxidase subunit I [K00425; EC 7.1.1.7]
- appC (E4Z61_12125): cytochrome bd-II oxidase subunit 1 [K00425; EC 7.1.1.7]
- cydB (E4Z61_05395): cytochrome d ubiquinol oxidase subunit II [K00426; EC 7.1.1.7]
- E4Z61_09935: cytochrome d ubiquinol oxidase subunit II [K00426; EC 7.1.1.7]
- E4Z61_12130: cytochrome d ubiquinol oxidase subunit II [K00426; EC 7.1.1.7]
- ppk1 (E4Z61_23330): polyphosphate kinase 1 [K00937; EC 2.7.4.1]
- E4Z61_14370: inorganic diphosphatase [K01507; EC 3.6.1.1]
- atpB (E4Z61_16980): F-type H+-transporting ATPase subunit a [K02108]
- atpF (E4Z61_16990): F-type H+-transporting ATPase subunit b [K02109]
- atpE (E4Z61_16985): F-type H+-transporting ATPase subunit c [K02110]
- atpA (E4Z61_17000): F0F1 ATP synthase subunit alpha [K02111; EC 7.1.2.2, 7.2.2.1]
- atpD (E4Z61_17010): F0F1 ATP synthase subunit beta [K02112; EC 7.1.2.2, 7.2.2.1]
- atpH (E4Z61_16995): F-type H+-transporting ATPase subunit delta [K02113]
- atpC (E4Z61_17015): F-type H+-transporting ATPase subunit epsilon [K02114]
- atpG (E4Z61_17005): F-type H+-transporting ATPase subunit gamma [K02115]
- cyoE (E4Z61_11435): protoheme IX farnesyltransferase [K02257; EC 2.5.1.141]
- E4Z61_11415: cytochrome o ubiquinol oxidase subunit II [K02297; EC 7.1.1.3]
- E4Z61_11420: cytochrome o ubiquinol oxidase subunit I [K02298; EC 7.1.1.3]
- E4Z61_03175: NAD(P)/FAD-dependent oxidoreductase [K03885; EC 1.6.5.9]
- E4Z61_18155: NAD(P)/FAD-dependent oxidoreductase [K03885; EC 1.6.5.9]
- E4Z61_05480: manganese-dependent inorganic pyrophosphatase [K15986; EC 3.6.1.1]
- cbdX (E4Z61_12135): cytochrome bd-II oxidase subunit CbdX [K22501; EC 7.1.1.7]

Modules complete in this genome
- Fumarate reductase, prokaryotes (M00150)
- Cytochrome bd ubiquinol oxidase (M00153)
- NADH:quinone oxidoreductase, prokaryotes (M00144)
- Succinate dehydrogenase, prokaryotes (M00149)
- Cytochrome bc1 complex respiratory unit (M00151)
- F-type ATPase, prokaryotes and chloroplasts (M00157)
